L-fucose metabolism in Rodentibacter genomosp. 1

Class: Carbohydrate metabolism. Proteins placed by automatic annotation (unreviewed entries).

Member: L-fucose mutarotase (EC 5.1.3.29); D-ribose pyranase (EC 5.4.99.62). Genes: fucU (BKK54_09680, A0A1V3J2N6)
  alpha-L-fucose = beta-L-fucose [RHEA:25580]
  beta-D-ribopyranose = beta-D-ribofuranose [RHEA:25432]
